Phospholipid metabolism in Salinispira pacifica

Class: Lipid metabolism. Proteins placed by automatic annotation (unreviewed entries).

Member: acyl phosphate:glycerol-3-phosphate acyltransferase (EC 2.3.1.275). Genes: plsY (L21SP2_3279, V5WN53)
  an acyl phosphate + sn-glycerol 3-phosphate = a 1-acyl-sn-glycero-3-phosphate + phosphate [RHEA:34075]
